A KEGG organism pathway
Organism: Poecilia mexicana (shortfin molly) (Eukaryotes > Animals > Fishes > other Teleostei)
Derived from the reference map by orthology, which does not show that the pathway is active here.

Reaction sequence 1 (genes listed for only part of it):
1. D-Glucose 1-phosphate => UDP-glucose. UTP + D-Glucose 1-phosphate <=> Diphosphate + UDP-glucose (R00289, EC 2.7.7.9). Catalysed by UTP--glucose-1-phosphate uridylyltransferase: ugp2b (106913607), 106927295.
2. UDP-glucose => Amylose. UDP-glucose + Amylose <=> UDP + Amylose (R00292, EC 2.4.1.11). Catalysed by glycogen synthase: gys2 (106908452), gys1 (106931187); glycogenin: 106913747, gyg2 (106927968), gyg1b (106931583).
3. From the substrate of step 1: D-Glucose 1-phosphate => ADP-glucose. Reaction R00948. No gene is listed for this step.
4. ADP-glucose => Amylose. Reaction R02421. No gene is listed for this step.
5. Amylose <=> Starch (R02110, EC 2.4.1.18). Catalysed by 1,4-alpha-glucan branching enzyme: gbe1b (106919881).

Reaction sequence 2:
1. Starch => D-Glucose 1-phosphate. Starch + Orthophosphate <=> Amylose + D-Glucose 1-phosphate (R02111, EC 2.4.1.1). Catalysed by glycogen phosphorylase: 106918387, pygma (106921555), pygl (106922070).
2. D-Glucose 1-phosphate <=> D-Glucose 6-phosphate (R08639, EC 5.4.2.2). Catalysed by phosphoglucomutase: pgm1 (106919412), 106922839.

Further reactions:
* D-Glucose => D-Glucose 6-phosphate. ATP + D-Glucose <=> ADP + D-Glucose 6-phosphate (R00299, EC 2.7.1.1, 2.7.1.2). Catalysed by hexokinase: hk2 (106908927), 106909426, 106909850, 106922776, 106922777, 106930240; glucokinase: gck (106929044).
* D-Glucose 6-phosphate => D-Glucose. D-Glucose 6-phosphate + H2O <=> D-Glucose + Orthophosphate (R00303, EC 3.1.3.9). Catalysed by glucose-6-phosphatase: g6pc3 (106919510), g6pc2 (106926444), g6pc1a.2 (106933898), g6pc1a.1 (106933899).
* alpha,alpha-Trehalose => D-Glucose. alpha,alpha-Trehalose + H2O <=> 2 D-Glucose (R00010, EC 3.2.1.28). Catalysed by alpha,alpha-trehalase: treh (106932035).
* D-Glucose 6-phosphate <=> D-Fructose 6-phosphate (R00771, EC 5.3.1.9). Catalysed by glucose-6-phosphate isomerase: gpia (106907116), gpib (106927344).
* D-Glucose 1-phosphate => alpha-D-Glucose 1,6-bisphosphate. 3-Phospho-D-glyceroyl phosphate + D-Glucose 1-phosphate <=> 3-Phospho-D-glycerate + alpha-D-Glucose 1,6-bisphosphate (R01660, EC 2.7.1.106). Catalysed by glucose-1,6-bisphosphate synthase: pgm2l1 (106914331).
* Cellobiose => D-Glucose. Cellobiose + H2O <=> 2 D-Glucose (R00306, EC 3.2.1.21). Catalysed by beta-glucosidase: gba3 (106930637).
* Cellodextrin => Cellobiose + D-Glucose. Cellodextrin + (n-2) H2O <=> (n-2) D-Glucose + Cellobiose (R02887, EC 3.2.1.21). Catalysed by beta-glucosidase: gba3.
* Starch => D-Glucose. Starch + H2O <=> D-Glucose + Starch (R01790, EC 3.2.1.3). Catalysed by maltase-glucoamylase: si (106917366).
* Starch <=> Dextrin + Maltose (R02112, EC 3.2.1.1). Catalysed by alpha-amylase: amy2a (106925804), 106925805, 106925806.
* Maltose => D-Glucose. Maltose + H2O <=> 2 D-Glucose (R00028, EC 3.2.1.20). Catalysed by maltase-glucoamylase: si; lysosomal alpha-glucosidase: gaa (106918766), gaa2 (106928874); neutral alpha-glucosidase C: ganc (106919025).
* Dextrin => D-Glucose. Dextrin + H2O <=> D-Glucose + Dextrin (R01791, EC 3.2.1.3). Catalysed by maltase-glucoamylase: si.
* Maltodextrin => Maltose. Maltodextrin + H2O <=> Maltose (R11262, EC 3.2.1.1). Catalysed by alpha-amylase: amy2a, 106925805, 106925806.
* UDP-glucose => D-Glucose 1-phosphate. UDP-glucose + H2O <=> UMP + D-Glucose 1-phosphate (R00287, EC 3.6.1.9). Catalysed by ectonucleotide pyrophosphatase/phosphodiesterase family member 1/3: enpp1 (106908871), 106919939, 106924993.
* Sucrose => D-Glucose + D-Fructose. Sucrose + H2O <=> D-Fructose + D-Glucose (R00801, EC 3.2.1.20). Catalysed by maltase-glucoamylase: si; lysosomal alpha-glucosidase: gaa, gaa2; neutral alpha-glucosidase C: ganc.
* D-Fructose => D-Fructose 6-phosphate. ATP + D-Fructose <=> ADP + D-Fructose 6-phosphate (R00760, EC 2.7.1.1). Catalysed by hexokinase: hk2, 106909426, 106909850, 106922776, 106922777, 106930240.
* beta-D-Glucoside => D-Glucose. beta-D-Glucoside + H2O <=> D-Glucose + ROH (R03527, EC 3.2.1.21). Catalysed by beta-glucosidase: gba3.

Other genes on the map:
* pgm2 (106914236): phosphoglucomutase-2 [K15779; EC 5.4.2.2, 5.4.2.7]

Compounds on the reference map, across all species:
UDP-glucose; D-Glucose; D-Fructose 6-phosphate; Sucrose; D-Glucose 6-phosphate; D-Fructose; D-Glucose 1-phosphate; Cellobiose; Maltose; Isomaltose; Starch; Dextran; GDP-glucose; ADP-glucose; CDP-glucose; beta-D-Glucose 1-phosphate; alpha,alpha'-Trehalose 6-phosphate; Amylose; Dextrin; Cellulose; beta-D-Glucoside; 1,3-beta-D-Glucan; Cyclomaltodextrin; alpha,alpha-Trehalose; alpha-D-Glucose 1,6-bisphosphate; Levanbiose; Cellodextrin; Maltodextrin; Sucrose 6'-phosphate; Maltose 6'-phosphate; (2,1-beta-D-Fructosyl)n; 6-Phospho-beta-D-glucosyl-(1,4)-D-glucose; 3-Ketosucrose; Levan; 1-alpha-D-[(1->4)-alpha-D-Glucosyl](n-1)-alpha-D-glucopyranoside; Sucrose 6-phosphate; alpha-Maltose 1-phosphate

Name of this pathway: Starch and sucrose metabolism - Poecilia mexicana (shortfin molly)
KEGG pathway pmei00500
Class: Metabolism > Carbohydrate metabolism

Modules complete in this genome:
* Glycogen biosynthesis, glucose-1P => glycogen/starch (M00854)

Related pathways:
* Glycolysis / Gluconeogenesis; Amino sugar and nucleotide sugar metabolism
